A KEGG organism pathway
Organism: Bifidobacterium scardovii (Prokaryotes > Bacteria > Actinomycetota > Bifidobacterium)
Projected from a reference pathway through KEGG orthologs, so not all of it need apply to this organism.

## Reaction sequence 1 (genes listed for only part of it)
Step 1: CO2 + D-Ribulose 1,5-bisphosphate => 3-Phospho-D-glycerate. Reaction R00024. No gene is listed for this step.
Step 2: 3-Phospho-D-glycerate => 3-Phospho-D-glyceroyl phosphate. ATP + 3-Phospho-D-glycerate <=> ADP + 3-Phospho-D-glyceroyl phosphate (R01512, EC 2.7.2.3). Catalysed by phosphoglycerate kinase: BBSC_1345.
Step 3: 3-Phospho-D-glyceroyl phosphate => D-Glyceraldehyde 3-phosphate. D-Glyceraldehyde 3-phosphate + Orthophosphate + NAD+ <=> 3-Phospho-D-glyceroyl phosphate + NADH + H+ (R01061, EC 1.2.1.12). Catalysed by glyceraldehyde 3-phosphate dehydrogenase (phosphorylating): BBSC_1757.
Step 4: D-Glyceraldehyde 3-phosphate <=> Glycerone phosphate (R01015, EC 5.3.1.1). Catalysed by triosephosphate isomerase (TIM): BBSC_1344.
Step 5: D-Glyceraldehyde 3-phosphate + Glycerone phosphate => D-Fructose 1,6-bisphosphate. D-Fructose 1,6-bisphosphate <=> Glycerone phosphate + D-Glyceraldehyde 3-phosphate (R01068, EC 4.1.2.13). Catalysed by fructose-bisphosphate aldolase, class II: BBSC_0136.
Step 6: D-Fructose 1,6-bisphosphate => D-Fructose 6-phosphate. Reaction R00762. No gene is listed for this step.
Step 7: D-Fructose 6-phosphate + D-Glyceraldehyde 3-phosphate <=> D-Erythrose 4-phosphate + D-Xylulose 5-phosphate (R01067, EC 2.2.1.1). Catalysed by transketolase: BBSC_1462.
Step 8: D-Erythrose 4-phosphate + Glycerone phosphate => Sedoheptulose 1,7-bisphosphate. Sedoheptulose 1,7-bisphosphate <=> Glycerone phosphate + D-Erythrose 4-phosphate (R01829, EC 4.1.2.13). Catalysed by fructose-bisphosphate aldolase, class II: BBSC_0136.
Step 9: From the product of step 7: D-Erythrose 4-phosphate + D-Fructose 6-phosphate => Sedoheptulose 7-phosphate + D-Glyceraldehyde 3-phosphate. Sedoheptulose 7-phosphate + D-Glyceraldehyde 3-phosphate <=> D-Erythrose 4-phosphate + D-Fructose 6-phosphate (R08575, EC 2.2.1.2). Catalysed by transaldolase: BBSC_1463.
Step 10: From the product of step 8: Sedoheptulose 1,7-bisphosphate => Sedoheptulose 7-phosphate. Reaction R01845. No gene is listed for this step.
Step 11: Sedoheptulose 7-phosphate + D-Glyceraldehyde 3-phosphate <=> D-Ribose 5-phosphate + D-Xylulose 5-phosphate (R01641, EC 2.2.1.1). Catalysed by transketolase: BBSC_1462.
Step 12: D-Ribose 5-phosphate <=> D-Ribulose 5-phosphate (R01056, EC 5.3.1.6). Catalysed by ribose 5-phosphate isomerase A: BBSC_0567.
Step 13: From the product of step 11: D-Xylulose 5-phosphate => D-Ribulose 5-phosphate. D-Ribulose 5-phosphate <=> D-Xylulose 5-phosphate (R01529, EC 5.1.3.1). Catalysed by ribulose-phosphate 3-epimerase: BBSC_1331.
Step 14: D-Ribulose 5-phosphate => D-Ribulose 1,5-bisphosphate. Reaction R01523. No gene is listed for this step.

## Further reactions
  Phosphoenolpyruvate => Oxaloacetate. Orthophosphate + Oxaloacetate <=> H2O + Phosphoenolpyruvate + CO2 (R00345, EC 4.1.1.31). Catalysed by phosphoenolpyruvate carboxylase: BBSC_0051.

Name of this pathway: Carbon fixation in photosynthetic organisms - Bifidobacterium scardovii
KEGG pathway bsca00710
Class: Metabolism > Energy metabolism
